L-phenylalanine biosynthesis in Hylemonella gracilis ATCC 19624

Class: Amino-acid biosynthesis. Proteins placed by automatic annotation (unreviewed entries).

Sub-pathway: phenylpyruvate from prephenate
Step 1 of 1: prephenate dehydratase (EC 4.2.1.51); chorismate mutase (EC 5.4.99.5). Genes: HGR_05751 (F3KRN6)
  prephenate + H(+) = 3-phenylpyruvate + CO2 + H2O [RHEA:21648]
  chorismate = prephenate [RHEA:13897]
